Pinene, camphor and geraniol degradation - Candidatus Methylomirabilis oxygeniifera
KEGG pathway mox00907
Organism: Candidatus Methylomirabilis oxygeniifera (Prokaryotes > Bacteria > Bacteria incertae sedis > Methylomirabilis)
Projected from a reference pathway through KEGG orthologs, so not all of it need apply to this organism.
Class: Metabolism > Metabolism of terpenoids and polyketides

[Reactions]
  7-Methyl-3-oxo-6-octenoyl-CoA => 5-Methylhex-4-enoyl-CoA. 7-Methyl-3-oxo-6-octenoyl-CoA + CoA <=> 5-Methylhex-4-enoyl-CoA + Acetyl-CoA (R08091, EC 2.3.1.16). Catalysed by acetyl-CoA acyltransferase: pimB (DAMO_1228).
  5-Methyl-3-oxo-4-hexenoyl-CoA => 3-Methylcrotonyl-CoA. 5-Methyl-3-oxo-4-hexenoyl-CoA + CoA <=> 3-Methylcrotonyl-CoA + Acetyl-CoA (R08095, EC 2.3.1.16). Catalysed by acetyl-CoA acyltransferase: pimB.

[Compounds on the reference map, across all species]
Acetyl-CoA; 2-Methylpropanoyl-CoA; (+)-Camphor; (-)-Camphor; 3-(4-Methylpent-3-en-1-yl)pent-2-enedioyl-CoA; Geranial; Geraniol; Geranoyl-CoA; alpha-Pinene-oxide; 5-Oxo-1,2-campholide; (+)-Bornane-2,5-dione; 3-Methylcrotonyl-CoA; (+)-exo-5-Hydroxycamphor; (Z)-2-Methyl-5-isopropylhexa-2,5-dienal; 3-Hydroxy-3-(4-methylpent-3-en-1-yl)glutaryl-CoA; [(1R)-2,2,3-Trimethyl-5-oxocyclopent-3-enyl]acetyl-CoA; cis-Citral; (R)-(+)-Citronellal; beta-Citronellol; Nerol; alpha-Pinene; Pinocarvone; (S)-(-)-Citronellal; (-)-Citronellol; Myrtenol; Myrtenal; Myrtenic acid; Pinocarveol; trans-2-Methyl-5-isopropylhexa-2,5-dienal; trans-2-Methyl-5-isopropylhexa-2,5-dienoic acid; cis-2-Methyl-5-isopropylhexa-2,5-dienoic acid; trans-2-Methyl-5-isopropylhexa-2,5-dienoyl-CoA; cis-2-Methyl-5-isopropylhexa-2,5-dienoyl-CoA; 3-Hydroxy-2,6-dimethyl-5-methylene-heptanoyl-CoA; 2,6-Dimethyl-5-methylene-3-oxo-heptanoyl-CoA; 3-Isopropylbut-3-enoyl-CoA; 3-Isopropyl-3-butenoic acid; Geranic acid; Citronellate; Citronellyl-CoA; trans-Geranyl-CoA; 7-Methyl-3-oxo-6-octenoyl-CoA; (2E)-5-Methylhexa-2,4-dienoyl-CoA; 3-Hydroxy-5-methylhex-4-enoyl-CoA; 5-Methylhex-4-enoyl-CoA; 5-Methyl-3-oxo-4-hexenoyl-CoA; [(1R)-2,2,3-Trimethyl-5-oxocyclopent-3-enyl]acetate; Bornane-2,6-dione; [(2R)-3,3,4-Trimethyl-6-oxo-3,6-dihydro-1H-pyran-2-yl]acetyl-CoA; (+)-6-exo-Hydroxycamphor; (+)-6-endo-Hydroxycamphor; [(1S)-4-Hydroxy-2,2,3-trimethylcyclopent-3-enyl]acetate; (-)-Bornane-2,5-dione; (-)-5-Oxo-1,2-campholide; (-)-3-exo-Hydroxycamphor

[Related pathways]
  Valine, leucine and isoleucine degradation
